Redox homeostasis > thiol-based redox regulation > thioredoxin activities > plastidial thioredoxin (CDSP32)
Brassica oleracea, MapMan bin assignment (PLAZA 5.0)

Identifier: 10.4.3.10
Parent bin: Redox homeostasis > thiol-based redox regulation > thioredoxin activities

Genes assigned to this bin (2):
- BolC2t09357H
- BolC6t40041H
